Cysteine and methionine metabolism - Dietzia psychralcaliphila
KEGG pathway dpc00270
Organism: Dietzia psychralcaliphila (Prokaryotes > Bacteria > Actinomycetota > Dietzia)
Genes are placed on KEGG's reference pathway by orthology. The organism may not use every step.
Class: Metabolism > Amino acid metabolism

Cysteine biosynthesis, serine => cysteine (module M00021, complete in this genome)
(1) L-Serine <=> O-Acetyl-L-serine. L-Serine + Acetyl-CoA <=> O-Acetyl-L-serine + CoA (R00586, EC 2.3.1.30). Catalysed by serine O-acetyltransferase: A6048_01105, A6048_16245.
(2) O-Acetyl-L-serine + Hydrogen sulfide => L-Cysteine. O-Acetyl-L-serine + Hydrogen sulfide <=> L-Cysteine + Acetate (R00897, EC 2.5.1.47). Catalysed by cysteine synthase: A6048_01110.

Methionine biosynthesis, aspartate => homoserine => methionine (module M00017, partly present)
(1) L-Aspartate => 4-Phospho-L-aspartate. ATP + L-Aspartate <=> ADP + 4-Phospho-L-aspartate (R00480, EC 2.7.2.4). Catalysed by aspartate kinase: A6048_02015.
(2) 4-Phospho-L-aspartate => L-Aspartate 4-semialdehyde. L-Aspartate 4-semialdehyde + Orthophosphate + NADP+ <=> 4-Phospho-L-aspartate + NADPH + H+ (R02291, EC 1.2.1.11). Catalysed by aspartate-semialdehyde dehydrogenase: A6048_02025.
(3) L-Aspartate 4-semialdehyde <=> L-Homoserine. L-Homoserine + NAD+ <=> L-Aspartate 4-semialdehyde + NADH + H+ (R01773, EC 1.1.1.3). Catalysed by homoserine dehydrogenase: A6048_09900. Alternatively: L-Homoserine + NADP+ <=> L-Aspartate 4-semialdehyde + NADPH + H+ (R01775, EC 1.1.1.3). Catalysed by homoserine dehydrogenase: A6048_09900.
(4) L-Homoserine <=> O-Succinyl-L-homoserine. Succinyl-CoA + L-Homoserine <=> CoA + O-Succinyl-L-homoserine (R01777, EC 2.3.1.46). Catalysed by homoserine O-acetyltransferase/O-succinyltransferase: A6048_04350.
(5) O-Succinyl-L-homoserine => L-Cystathionine. Reaction R03260. No gene is listed for this step.
(6) From the product of step 3: L-Homoserine => O-Phospho-L-homoserine. ATP + L-Homoserine <=> ADP + O-Phospho-L-homoserine (R01771, EC 2.7.1.39). Catalysed by homoserine kinase: A6048_09890.
(7) O-Phospho-L-homoserine => L-Cystathionine. Reaction R13363. No gene is listed for this step.
(8) L-Cystathionine => L-Homocysteine. L-Cystathionine + H2O <=> L-Homocysteine + Ammonia + Pyruvate (R01286, EC 4.4.1.13). Catalysed by cysteine-S-conjugate beta-lyase: A6048_03915.
(9) L-Homocysteine => L-Methionine. 5-Methyltetrahydrofolate + L-Homocysteine <=> Tetrahydrofolate + L-Methionine (R00946, EC 2.1.1.13). Catalysed by 5-methyltetrahydrofolate--homocysteine methyltransferase: A6048_08190. Alternatively: 5-Methyltetrahydropteroyltri-L-glutamate + L-Homocysteine <=> Tetrahydropteroyltri-L-glutamate + L-Methionine (R04405, EC 2.1.1.14). Catalysed by 5-methyltetrahydropteroyltriglutamate--homocysteine methyltransferase: A6048_10465, A6048_14510.

Methionine degradation (module M00035, partly present)
(1) L-Methionine => S-Adenosyl-L-methionine. Orthophosphate + Diphosphate + S-Adenosyl-L-methionine <=> ATP + L-Methionine + H2O (R00177, EC 2.5.1.6). Catalysed by S-adenosylmethionine synthetase: A6048_08620.
(2) S-Adenosyl-L-methionine => S-Adenosyl-L-homocysteine. Reaction R04858. No gene is listed for this step.
(3) S-Adenosyl-L-homocysteine => L-Homocysteine. S-Adenosyl-L-homocysteine + H2O <=> Adenosine + L-Homocysteine (R00192, EC 3.13.2.1). Catalysed by adenosylhomocysteinase: A6048_04650.
(4) L-Serine + L-Homocysteine => L-Cystathionine. Reaction R01290. No gene is listed for this step.

Further reactions
  S-Adenosylmethioninamine => 5'-Methylthioadenosine. S-Adenosylmethioninamine + Putrescine <=> 5'-Methylthioadenosine + Spermidine (R01920, EC 2.5.1.16). Catalysed by spermidine synthase: A6048_07275.
  5'-Methylthioadenosine => 5-Methylthio-D-ribose. 5'-Methylthioadenosine + H2O <=> Adenine + 5-Methylthio-D-ribose (R01401, EC 3.2.2.9). Catalysed by adenosylhomocysteine nucleosidase: A6048_00720.
  5'-Methylthioadenosine => S-Methyl-5-thio-D-ribose 1-phosphate. 5'-Methylthioadenosine + Orthophosphate <=> Adenine + S-Methyl-5-thio-D-ribose 1-phosphate (R01402, EC 2.4.2.28). Catalysed by purine-nucleoside/S-methyl-5'-thioadenosine phosphorylase / adenosine deaminase: A6048_06400.
  S-Adenosyl-L-homocysteine => S-Ribosyl-L-homocysteine. S-Adenosyl-L-homocysteine + H2O <=> S-Ribosyl-L-homocysteine + Adenine (R00194, EC 3.2.2.9). Catalysed by adenosylhomocysteine nucleosidase: A6048_00720.
  Methanethiol => L-Methionine. O-Acetyl-L-homoserine + Methanethiol <=> L-Methionine + Acetate (R00651, EC 2.5.1.49). Catalysed by O-acetylhomoserine (thiol)-lyase: A6048_04355.
  L-Homoserine => O-Acetyl-L-homoserine. Acetyl-CoA + L-Homoserine <=> CoA + O-Acetyl-L-homoserine (R01776, EC 2.3.1.31). Catalysed by homoserine O-acetyltransferase/O-succinyltransferase: A6048_04350.
  O-Acetyl-L-homoserine => L-Homocysteine. O-Acetyl-L-homoserine + Hydrogen sulfide <=> L-Homocysteine + Acetate (R01287, EC 2.5.1.49). Catalysed by O-acetylhomoserine (thiol)-lyase: A6048_04355.
  O-Acetyl-L-homoserine => L-Homocysteine. O-Acetyl-L-homoserine + Thiosulfate + Thioredoxin + H+ <=> L-Homocysteine + Sulfite + Thioredoxin disulfide + Acetate (R02026). Catalysed by O-acetylhomoserine (thiol)-lyase: A6048_04355.
  2-Oxobutanoate <=> (S)-2-Aminobutanoate. (S)-2-Aminobutanoate + 2-Oxoglutarate <=> 2-Oxobutanoate + L-Glutamate (R10991, EC 2.6.1.42). Catalysed by branched-chain amino acid aminotransferase: A6048_06140.
  O-Succinyl-L-homoserine => L-Homocysteine. O-Succinyl-L-homoserine + Hydrogen sulfide <=> L-Homocysteine + Succinate (R01288, EC 2.5.1.-). Catalysed by O-succinylhomoserine sulfhydrylase: A6048_14835.
  L-Cysteine <=> Pyruvate. L-Cysteine + H2O <=> Hydrogen sulfide + Pyruvate + Ammonia (R00782, EC 4.4.1.13). Catalysed by cysteine-S-conjugate beta-lyase: A6048_03915.
  Mercaptopyruvate => 3-Mercaptolactate. 3-Mercaptolactate + NAD+ <=> Mercaptopyruvate + NADH + H+ (R03104, EC 1.1.1.27). Catalysed by L-lactate dehydrogenase: ldh (A6048_04250).
  Mercaptopyruvate => Pyruvate. Mercaptopyruvate + Thioredoxin <=> Hydrogen sulfide + Pyruvate + Thioredoxin disulfide (R03105, EC 2.8.1.2). Catalysed by thiosulfate/3-mercaptopyruvate sulfurtransferase: A6048_03710, A6048_12210, A6048_15040.
  L-Cystine => Thiocysteine. L-Cystine + H2O <=> Pyruvate + Ammonia + Thiocysteine (R02408, EC 4.4.1.13). Catalysed by cysteine-S-conjugate beta-lyase: A6048_03915.
  O-Phospho-L-serine <=> 3-Phosphonooxypyruvate. O-Phospho-L-serine + 2-Oxoglutarate <=> 3-Phosphonooxypyruvate + L-Glutamate (R04173, EC 2.6.1.52). Catalysed by phosphoserine aminotransferase: A6048_04035.
  3-Phosphonooxypyruvate <=> 3-Phospho-D-glycerate. 3-Phospho-D-glycerate + NAD+ <=> 3-Phosphonooxypyruvate + NADH + H+ (R01513, EC 1.1.1.95). Catalysed by D-3-phosphoglycerate dehydrogenase / 2-oxoglutarate reductase: A6048_09630.
  O-Phospho-L-serine => L-Cysteine. O-Phospho-L-serine + Hydrogen sulfide <=> L-Cysteine + Orthophosphate (R07274, EC 2.5.1.47). Catalysed by cysteine synthase: A6048_01110.

Modules complete in this genome
  Cysteine biosynthesis, serine => cysteine (M00021)
